External stimuli response > light > red/far red light > substrate adaptor of regulatory SCF ubiquitin ligase (EID1)
Solanum lycopersicum, MapMan bin assignment (MapMan store resource 539)

Identifier: 26.1.1.5
Parent bin: External stimuli response > light > red/far red light

Genes assigned to this bin (1):
- Solyc09g075080
